Organism: Adhaeribacter aerolatus. Proteins placed by automatic annotation (unreviewed entries).

Sub-pathway: D-glyceraldehyde 3-phosphate and acetaldehyde from 2-deoxy-alpha-D-ribose 1-phosphate
Step 2 of 2: deoxyribose-phosphate aldolase (EC 4.1.2.4). Genes: deoC (AAE02nite_00610, A0A512AS60)
  2-deoxy-D-ribose 5-phosphate = D-glyceraldehyde 3-phosphate + acetaldehyde [RHEA:12821]

Pathway: 2-deoxy-D-ribose 1-phosphate degradation (carbohydrate degradation) in Adhaeribacter aerolatus.
